Organism: Callorhinus ursinus. Proteins placed by automatic annotation (unreviewed entries).

Sub-pathway: pyruvate from L-alanine
Step 1 of 1: alanine transaminase (EC 2.6.1.2). Genes: GPT2 (A0A3Q7MMI7), GPT (A0A3Q7NZM1)
  L-alanine + 2-oxoglutarate = pyruvate + L-glutamate [RHEA:19453]

Pathway: L-alanine degradation via transaminase pathway (amino-acid degradation) in Callorhinus ursinus.
